# Chromatin organisation > post-translational histone modification > PRC1 bifunctional histone ubiquitination and methylation reader complex > core components > modification reader component LHP1

Organism: Utricularia gibba
Source: MapMan bin assignment (PLAZA 5.0)

Genes assigned to this bin (1):
- unitig_0.g1580

Identifier: 12.3.6.1.4
Parent bin: Chromatin organisation > post-translational histone modification > PRC1 bifunctional histone ubiquitination and methylation reader complex > core components
